# Protein translocation > nucleus > nucleocytoplasmic transport > RanGDP-specific nuclear import factor (NTF2)

Organism: Populus trichocarpa
Source: MapMan bin assignment (PLAZA 5.0)

Genes assigned to this bin (3):
- LOC7485432 (nuclear transport factor 2B)
- LOC7481220 (nuclear transport factor 2B)
- LOC7482791 (nuclear transport factor 2B)

Identifier: 23.5.1.6
Parent bin: Protein translocation > nucleus > nucleocytoplasmic transport
